fwgem Scytosiphon promiscuus MALE: 5-aminoimidazole ribonucleotide biosynthesis I
Organism: Scytosiphon promiscuus
5 reactions and 20 genes.

- 5-phospho-β-D-ribosylamine + ATP + glycine => H+ + ADP + phosphate + N1-(5-phospho-β-D-ribosyl)glycinamide in the cytosol. 5-Phospho-D-ribosylamine:glycine ligase (ADP-forming), encoded by (S_promiscuus_M_contig5_14452_1) or (S_promiscuus_M_contig21_5994_1) or (S_promiscuus_M_contig4_12005_1).
- an N10-formyltetrahydrofolate + N1-(5-phospho-β-D-ribosyl)glycinamide <=> a tetrahydrofolate + N2-formyl-N1-(5-phospho-β-D-ribosyl)glycinamide + H+ in the cytosol. 10-Formyltetrahydrofolate:5'-phosphoribosylglycinamide, encoded by S_promiscuus_M_contig5_14452_1.
- N2-formyl-N1-(5-phospho-β-D-ribosyl)glycinamide + ATP + L-glutamine + H2O => H+ + L-glutamate + ADP + phosphate + 2-(formamido)-N1-(5-phospho-β-D-ribosyl)acetamidine in the cytosol. 5'-Phosphoribosylformylglycinamide:L-glutamine amido-ligase, encoded by (S_promiscuus_M_contig10_1049_1) or (S_promiscuus_M_contig26_7809_1).
- ATP + 2-(formamido)-N1-(5-phospho-β-D-ribosyl)acetamidine => H+ + ADP + phosphate + 5-amino-1-(5-phospho-β-D-ribosyl)imidazole in the cytosol. 2-(Formamido)-N1-(5-phosphoribosyl)acetamidine cyclo-ligase, encoded by (S_promiscuus_M_contig5_14452_1) or (S_promiscuus_M_contig21_5994_1) or (S_promiscuus_M_contig4_12005_1).
- 5-phospho-β-D-ribosylamine + diphosphate + L-glutamate <=> 5-phospho-α-D-ribose 1-diphosphate + L-glutamine + H2O in the cytosol. amidophosphoribosyltransferase, encoded by (S_promiscuus_M_contig8_17947_1) or (S_promiscuus_M_contig23_6640_1) or (S_promiscuus_M_contig26_7791_1) or (S_promiscuus_M_contig57_15764_1) or (S_promiscuus_M_contig93_19165_1) or (S_promiscuus_M_contig77_17803_1) or (S_promiscuus_M_contig23_6612_1) or (S_promiscuus_M_contig23_6611_1) or (S_promiscuus_M_contig23_6616_1) or (S_promiscuus_M_contig33_10571_1) or (S_promiscuus_M_contig93_19161_1) or (S_promiscuus_M_contig23_6610_1) or (S_promiscuus_M_contig33_10569_1) or (S_promiscuus_M_contig77_17775_1) or (S_promiscuus_M_contig13_2584_1).